MapMan bin: Cell division > meiotic recombination > meiotic double strand break processing > MRE11-RAD50-NBS1 (MRN) complex > component RAD50
Species: Beta vulgaris subsp. vulgaris
Database: MapMan bin assignment (MapMan store resource 534)
Identifier: 13.3.3.1.2
Parent bin: Cell division > meiotic recombination > meiotic double strand break processing > MRE11-RAD50-NBS1 (MRN) complex

Genes assigned to this bin (1):
- bv3_065520_ecre
